Starch and sucrose metabolism - Mycobacterium tuberculosis H37Rv
KEGG pathway mtv00500
Organism: Mycobacterium tuberculosis H37Rv (Prokaryotes > Bacteria > Actinomycetota > Mycobacterium)
The steps and any description are KEGG's general ones. This genome's genes are matched to them by orthology.
Class: Metabolism > Carbohydrate metabolism

## Glycogen biosynthesis, glucose-1P => glycogen/starch (module M00854, complete in this genome)
Step 1: D-Glucose 1-phosphate => UDP-glucose. UTP + D-Glucose 1-phosphate <=> Diphosphate + UDP-glucose (R00289, EC 2.7.7.9). Catalysed by UTP--glucose-1-phosphate uridylyltransferase: RVBD_0993.
Step 2: UDP-glucose => Amylose. UDP-glucose + Amylose <=> UDP + Amylose (R00292, EC 2.4.1.11). Catalysed by glycogen synthase: RVBD_3032.
Step 3: From the substrate of step 1: D-Glucose 1-phosphate => ADP-glucose. ATP + D-Glucose 1-phosphate <=> Diphosphate + ADP-glucose (R00948, EC 2.7.7.27). Catalysed by glucose-1-phosphate adenylyltransferase: RVBD_1213.
Step 4: ADP-glucose => Amylose. Reaction R02421. No gene is listed for this step.
Step 5: Amylose <=> Starch (R02110, EC 2.4.1.18). Catalysed by 1,4-alpha-glucan branching enzyme: RVBD_1326c; 1,4-alpha-glucan branching enzyme: RVBD_3031.

## Trehalose biosynthesis, D-glucose-1P => trehalose (module M00565, partly present)
Step 1: D-Glucose 1-phosphate => ADP-glucose. Reaction R00948 (RVBD_1213), as in step 3 of module M00854.
Step 2: ADP-glucose => Amylose. Reaction R02421. No gene is listed for this step.
Step 3: Amylose => Starch. Reaction R02110 (RVBD_1326c, RVBD_3031), as in step 5 of module M00854.
Step 4: Starch => Maltodextrin. Starch + n H2O <=> (n+1) Maltodextrin (R11261, EC 3.2.1.68). Catalysed by isoamylase: RVBD_1564c.
Step 5: Maltodextrin <=> 1-alpha-D-[(1->4)-alpha-D-Glucosyl](n-1)-alpha-D-glucopyranoside (R01824, EC 5.4.99.15). Catalysed by (1->4)-alpha-D-glucan 1-alpha-D-glucosylmutase: RVBD_1563c.
Step 6: 1-alpha-D-[(1->4)-alpha-D-Glucosyl](n-1)-alpha-D-glucopyranoside => alpha,alpha-Trehalose. 1-alpha-D-[(1->4)-alpha-D-Glucosyl](n-1)-alpha-D-glucopyranoside + H2O <=> alpha,alpha-Trehalose + Maltodextrin (R11256, EC 3.2.1.141). Catalysed by maltooligosyltrehalose trehalohydrolase: RVBD_1562c.

## Glycogen degradation, glycogen => glucose-6P (module M00855, partly present)
Step 1: Starch => D-Glucose 1-phosphate. Starch + Orthophosphate <=> Amylose + D-Glucose 1-phosphate (R02111, EC 2.4.1.1). Catalysed by glycogen phosphorylase: RVBD_1328; 4-alpha-glucanotransferase: RVBD_1781c.
Step 2: D-Glucose 1-phosphate <=> D-Glucose 6-phosphate (R08639, EC 5.4.2.2). Catalysed by phosphoglucomutase: RVBD_3068c.

## Further reactions
- D-Glucose => D-Glucose 6-phosphate. ATP + D-Glucose <=> ADP + D-Glucose 6-phosphate (R00299, EC 2.7.1.2). Catalysed by glucokinase: RVBD_0650.
- alpha,alpha-Trehalose => D-Glucose. alpha,alpha-Trehalose + H2O <=> 2 D-Glucose (R00010, EC 3.2.1.28). Catalysed by alpha,alpha-trehalase: RVBD_2006; alpha,alpha-trehalase: RVBD_2402.
- D-Glucose 6-phosphate <=> D-Fructose 6-phosphate (R00771, EC 5.3.1.9). Catalysed by glucose-6-phosphate isomerase: RVBD_0946c.
- UDP-glucose + D-Glucose 6-phosphate => alpha,alpha'-Trehalose 6-phosphate. UDP-glucose + alpha-D-Glucose 6-phosphate <=> UDP + alpha,alpha'-Trehalose 6-phosphate (R02737, EC 2.4.1.15). Catalysed by trehalose 6-phosphate synthase: RVBD_3490.
- alpha,alpha'-Trehalose 6-phosphate => alpha,alpha-Trehalose. alpha,alpha'-Trehalose 6-phosphate + H2O <=> alpha,alpha-Trehalose + Orthophosphate (R02778, EC 3.1.3.12). Catalysed by trehalose 6-phosphate phosphatase: RVBD_3372.
- D-Glucose 1-phosphate + ADP-glucose => alpha-Maltose 1-phosphate. ADP-glucose + D-Glucose 1-phosphate <=> ADP + alpha-Maltose 1-phosphate (R11530, EC 2.4.1.342). Catalysed by alpha-maltose-1-phosphate synthase: RVBD_1212c.
- alpha-Maltose 1-phosphate => Amylose. alpha-Maltose 1-phosphate + Amylose(n) <=> Orthophosphate + Amylose(n+2) (R09994, EC 2.4.99.16). Catalysed by starch synthase (maltosyl-transferring): RVBD_1327c.
- Cellobiose => D-Glucose. Cellobiose + H2O <=> 2 D-Glucose (R00306, EC 3.2.1.21). Catalysed by beta-glucosidase: RVBD_0186.
- Cellulose => Cellodextrin. Cellulose + H2O <=> Cellulose + Cellodextrin (R11307, EC 3.2.1.4). Catalysed by endoglucanase: RVBD_0062, RVBD_1089A, RVBD_1090.
- Cellodextrin => Cellobiose + D-Glucose. Cellodextrin + (n-2) H2O <=> (n-2) D-Glucose + Cellobiose (R02887, EC 3.2.1.21). Catalysed by beta-glucosidase: RVBD_0186.
- Cellodextrin <=> Cellobiose (R11308, EC 3.2.1.4). Catalysed by endoglucanase: RVBD_0062, RVBD_1089A, RVBD_1090.
- Starch <=> Dextrin + Maltose (R02112, EC 3.2.1.1). Catalysed by maltose alpha-D-glucosyltransferase / alpha-amylase: RVBD_0126.
- Maltose => D-Glucose. Maltose + H2O <=> 2 D-Glucose (R00028, EC 3.2.1.20). Catalysed by alpha-glucosidase: RVBD_2471.
- Maltose <=> alpha,alpha-Trehalose (R01557, EC 5.4.99.16). Catalysed by maltose alpha-D-glucosyltransferase / alpha-amylase: RVBD_0126.
- Maltose => D-Glucose + Amylose. Amylose + n D-Glucose <=> n Maltose (R05196, EC 2.4.1.25). Catalysed by 4-alpha-glucanotransferase: RVBD_1781c.
- Maltose => alpha-Maltose 1-phosphate. ATP + Maltose <=> ADP + alpha-Maltose 1-phosphate (R09945, EC 2.7.1.175). Catalysed by maltokinase: RVBD_0127.
- Maltodextrin => Maltose. Maltodextrin + H2O <=> Maltose (R11262, EC 3.2.1.1). Catalysed by maltose alpha-D-glucosyltransferase / alpha-amylase: RVBD_0126.
- Sucrose => D-Glucose + D-Fructose. Sucrose + H2O <=> D-Fructose + D-Glucose (R00801, EC 3.2.1.20). Catalysed by alpha-glucosidase: RVBD_2471.
- beta-D-Glucoside => D-Glucose. beta-D-Glucoside + H2O <=> D-Glucose + ROH (R03527, EC 3.2.1.21). Catalysed by beta-glucosidase: RVBD_0186.

## Compounds on the reference map, across all species
UDP-glucose; D-Glucose; D-Fructose 6-phosphate; Sucrose; D-Glucose 6-phosphate; D-Fructose; D-Glucose 1-phosphate; Cellobiose; Maltose; Isomaltose; Starch; Dextran; GDP-glucose; ADP-glucose; CDP-glucose; beta-D-Glucose 1-phosphate; alpha,alpha'-Trehalose 6-phosphate; Amylose; Dextrin; Cellulose; beta-D-Glucoside; 1,3-beta-D-Glucan; Cyclomaltodextrin; alpha,alpha-Trehalose; alpha-D-Glucose 1,6-bisphosphate; Levanbiose; Cellodextrin; Maltodextrin; Sucrose 6'-phosphate; Maltose 6'-phosphate; (2,1-beta-D-Fructosyl)n; 6-Phospho-beta-D-glucosyl-(1,4)-D-glucose; 3-Ketosucrose; Levan; 1-alpha-D-[(1->4)-alpha-D-Glucosyl](n-1)-alpha-D-glucopyranoside; Sucrose 6-phosphate; alpha-Maltose 1-phosphate

## Modules complete in this genome
- Glycogen biosynthesis, glucose-1P => glycogen/starch (M00854)

## Related pathways
- Glycolysis / Gluconeogenesis; Amino sugar and nucleotide sugar metabolism
